Myo-inositol biosynthesis in Trichophyton soudanense CBS 452.61

Class: Polyol metabolism. Proteins placed by automatic annotation (unreviewed entries).

Sub-pathway: myo-inositol from D-glucose 6-phosphate
Step 1 of 2: inositol-3-phosphate synthase (EC 5.5.1.4). Genes: H105_06498 (A0A022XKS6)
  D-glucose 6-phosphate = 1D-myo-inositol 3-phosphate [RHEA:10716]
Step 2 of 2: inositol-phosphate phosphatase (EC 3.1.3.25). Genes: H105_00077 (A0A022Y7K6)
  a myo-inositol phosphate + H2O = myo-inositol + phosphate [RHEA:24056]
